Tetrahydrofolate biosynthesis in Companilactobacillus heilongjiangensis

Class: Cofactor biosynthesis. Proteins placed by automatic annotation (unreviewed entries).

Sub-pathway: 2-amino-4-hydroxy-6-hydroxymethyl-7,8-dihydropteridine diphosphate from 7,8-dihydroneopterin triphosphate
Step 3 of 4: dihydroneopterin aldolase (EC 4.1.2.25). Genes: JP39_08415 (A0A0K2LDJ6)
  7,8-dihydroneopterin = 6-hydroxymethyl-7,8-dihydropterin + glycolaldehyde [RHEA:10540]
Step 4 of 4: 2-amino-4-hydroxy-6-hydroxymethyldihydropteridine diphosphokinase (EC 2.7.6.3). Genes: JP39_08410 (A0A0K2LDV9)
  6-hydroxymethyl-7,8-dihydropterin + ATP = (7,8-dihydropterin-6-yl)methyl diphosphate + AMP + H(+) [RHEA:11412]

Sub-pathway: 5,6,7,8-tetrahydrofolate from 7,8-dihydrofolate
Step 1 of 1: dihydrofolate reductase (EC 1.5.1.3). Genes: JP39_05505 (A0A0K2LC31)
  (6S)-5,6,7,8-tetrahydrofolate + NADP(+) = 7,8-dihydrofolate + NADPH + H(+) [RHEA:15009]
